Organism: Amnibacterium kyonggiense. Proteins placed by automatic annotation (unreviewed entries).

Sub-pathway: AMP from ADP
Step 1 of 1: adenylate kinase (EC 2.7.4.3). Genes: adk (CLV52_0214, A0A4R7FPJ3), adk (CLV52_0702, A0A4R7FR26)
  AMP + ATP = 2 ADP [RHEA:12973]

Sub-pathway: AMP from adenine
Step 1 of 1: adenine phosphoribosyltransferase (EC 2.4.2.7). Genes: apt (CLV52_2801, A0A4R7FHJ1)
  AMP + diphosphate = 5-phospho-alpha-D-ribose 1-diphosphate + adenine [RHEA:16609]

Pathway: AMP biosynthesis via salvage pathway (purine metabolism) in Amnibacterium kyonggiense.
